Protein homeostasis > protein quality control > ER Quality Control (ERQC) machinery > BiP chaperone system > ERdj3B-BiP-SDF2 chaperone complex > component SDF2
Punica granatum, MapMan bin assignment (PLAZA 5.0)

Identifier: 19.1.1.2.1.3
Parent bin: Protein homeostasis > protein quality control > ER Quality Control (ERQC) machinery > BiP chaperone system > ERdj3B-BiP-SDF2 chaperone complex

Genes assigned to this bin (1):
- PGR044G1948
